Organism: Cajanus cajan
Source: PlantRegMap (part 1 of 2)
Method: promoter scan with the factor's binding motif, no further support

Genes with the motif in their promoter (3171):
C.cajan_25765, C.cajan_11993, C.cajan_43653, C.cajan_33421, C.cajan_12900, C.cajan_46854, C.cajan_27139, C.cajan_06566, C.cajan_21699, C.cajan_02026, C.cajan_04531, C.cajan_35621, C.cajan_36289, C.cajan_27619, C.cajan_34408, C.cajan_43542, C.cajan_10959, C.cajan_41408, C.cajan_41854, C.cajan_02947, C.cajan_44669, C.cajan_04471, C.cajan_35477, C.cajan_39256, C.cajan_46062,
C.cajan_09240, C.cajan_32916, C.cajan_12320, C.cajan_48250, C.cajan_09489, C.cajan_35910, C.cajan_21502, C.cajan_16456, C.cajan_04938, C.cajan_37850, C.cajan_16240, C.cajan_16635, C.cajan_00222, C.cajan_29241, C.cajan_08659, C.cajan_17235, C.cajan_24024, C.cajan_19607, C.cajan_37452, C.cajan_24825, C.cajan_35497, C.cajan_39202, C.cajan_13103, C.cajan_26839, C.cajan_23233,
C.cajan_05249, C.cajan_43855, C.cajan_21710, C.cajan_11145, C.cajan_19173, C.cajan_39970, C.cajan_41526, C.cajan_42150, C.cajan_07018, C.cajan_29773, C.cajan_44057, C.cajan_06518, C.cajan_46692, C.cajan_35817, C.cajan_01779, C.cajan_48654, C.cajan_40965, C.cajan_28154, C.cajan_05115, C.cajan_23988, C.cajan_09826, C.cajan_27473, C.cajan_06202, C.cajan_45203, C.cajan_07876,
C.cajan_10369, C.cajan_28769, C.cajan_36955, C.cajan_23617, C.cajan_11622, C.cajan_43200, C.cajan_01997, C.cajan_30380, C.cajan_32581, C.cajan_33991, C.cajan_23784, C.cajan_35428, C.cajan_15908, C.cajan_15765, C.cajan_12172, C.cajan_00992, C.cajan_04006, C.cajan_20118, C.cajan_04127, C.cajan_20190, C.cajan_07482, C.cajan_28328, C.cajan_13123, C.cajan_44170, C.cajan_47819,
C.cajan_12378, C.cajan_20115, C.cajan_24591, C.cajan_33357, C.cajan_16084, C.cajan_10985, C.cajan_41683, C.cajan_31326, C.cajan_05024, C.cajan_04846, C.cajan_18794, C.cajan_17607, C.cajan_46655, C.cajan_18492, C.cajan_17327, C.cajan_36588, C.cajan_30323, C.cajan_22993, C.cajan_40760, C.cajan_10218, C.cajan_38321, C.cajan_31351, C.cajan_38667, C.cajan_44476, C.cajan_16305,
C.cajan_44654, C.cajan_07049, C.cajan_32194, C.cajan_25260, C.cajan_38973, C.cajan_00311, C.cajan_12847, C.cajan_40591, C.cajan_12520, C.cajan_11938, C.cajan_00797, C.cajan_48647, C.cajan_42113, C.cajan_27112, C.cajan_33882, C.cajan_35363, C.cajan_31603, C.cajan_14151, C.cajan_22777, C.cajan_33036, C.cajan_12167, C.cajan_05766, C.cajan_29105, C.cajan_33332, C.cajan_34332,
C.cajan_42101, C.cajan_27614, C.cajan_30120, C.cajan_42751, C.cajan_24348, C.cajan_43916, C.cajan_08714, C.cajan_06499, C.cajan_12170, C.cajan_44554, C.cajan_25649, C.cajan_17711, C.cajan_45501, C.cajan_39535, C.cajan_04170, C.cajan_09970, C.cajan_09022, C.cajan_11257, C.cajan_24067, C.cajan_10065, C.cajan_04094, C.cajan_32737, C.cajan_25724, C.cajan_46061, C.cajan_17407,
C.cajan_06616, C.cajan_07617, C.cajan_17050, C.cajan_17536, C.cajan_36918, C.cajan_36839, C.cajan_03566, C.cajan_03614, C.cajan_18870, C.cajan_16965, C.cajan_34187, C.cajan_09447, C.cajan_28643, C.cajan_09791, C.cajan_06319, C.cajan_13563, C.cajan_33920, C.cajan_05755, C.cajan_11011, C.cajan_13469, C.cajan_45694, C.cajan_04572, C.cajan_19724, C.cajan_38380, C.cajan_40270,
C.cajan_31587, C.cajan_19288, C.cajan_32449, C.cajan_07570, C.cajan_36321, C.cajan_24487, C.cajan_30801, C.cajan_33235, C.cajan_33372, C.cajan_22159, C.cajan_43062, C.cajan_41371, C.cajan_29099, C.cajan_37898, C.cajan_19472, C.cajan_45853, C.cajan_41955, C.cajan_15703, C.cajan_40254, C.cajan_27339, C.cajan_11353, C.cajan_30458, C.cajan_27479, C.cajan_21698, C.cajan_12647,
C.cajan_31846, C.cajan_26421, C.cajan_39055, C.cajan_13160, C.cajan_09805, C.cajan_12602, C.cajan_43530, C.cajan_05793, C.cajan_45709, C.cajan_20342, C.cajan_07966, C.cajan_39696, C.cajan_47303, C.cajan_20811, C.cajan_21230, C.cajan_17904, C.cajan_39925, C.cajan_18110, C.cajan_15524, C.cajan_26243, C.cajan_34017, C.cajan_45546, C.cajan_03462, C.cajan_48489, C.cajan_37316,
C.cajan_43674, C.cajan_44627, C.cajan_21301, C.cajan_07050, C.cajan_16368, C.cajan_06958, C.cajan_05262, C.cajan_16625, C.cajan_21615, C.cajan_28385, C.cajan_08405, C.cajan_09083, C.cajan_23294, C.cajan_25019, C.cajan_26228, C.cajan_35408, C.cajan_20704, C.cajan_45664, C.cajan_02886, C.cajan_03000, C.cajan_26216, C.cajan_21264, C.cajan_09799, C.cajan_26815, C.cajan_04704,
C.cajan_09182, C.cajan_00847, C.cajan_11114, C.cajan_16073, C.cajan_12137, C.cajan_22127, C.cajan_18576, C.cajan_17047, C.cajan_43404, C.cajan_31658, C.cajan_01290, C.cajan_01441, C.cajan_24359, C.cajan_36604, C.cajan_11301, C.cajan_37758, C.cajan_25423, C.cajan_34687, C.cajan_06527, C.cajan_17935, C.cajan_13365, C.cajan_25567, C.cajan_45578, C.cajan_40473, C.cajan_04575,
C.cajan_42803, C.cajan_04862, C.cajan_44175, C.cajan_43235, C.cajan_16788, C.cajan_37175, C.cajan_34823, C.cajan_41545, C.cajan_07146, C.cajan_05575, C.cajan_06757, C.cajan_21501, C.cajan_16431, C.cajan_02389, C.cajan_15845, C.cajan_10538, C.cajan_32865, C.cajan_02143, C.cajan_18803, C.cajan_18490, C.cajan_04757, C.cajan_05293, C.cajan_40826, C.cajan_42470, C.cajan_05198,
C.cajan_32076, C.cajan_27103, C.cajan_35675, C.cajan_16488, C.cajan_10299, C.cajan_20328, C.cajan_43958, C.cajan_39672, C.cajan_22357, C.cajan_36823, C.cajan_33459, C.cajan_14516, C.cajan_07111, C.cajan_22620, C.cajan_03992, C.cajan_34680, C.cajan_34121, C.cajan_20421, C.cajan_41587, C.cajan_16074, C.cajan_36423, C.cajan_13785, C.cajan_43409, C.cajan_17572, C.cajan_16414,
C.cajan_28423, C.cajan_05019, C.cajan_29443, C.cajan_16129, C.cajan_46504, C.cajan_42406, C.cajan_13963, C.cajan_13184, C.cajan_19885, C.cajan_39395, C.cajan_11125, C.cajan_23093, C.cajan_14067, C.cajan_31550, C.cajan_00924, C.cajan_28337, C.cajan_10630, C.cajan_21570, C.cajan_47876, C.cajan_30924, C.cajan_12578, C.cajan_43960, C.cajan_35065, C.cajan_00890, C.cajan_33737,
C.cajan_47698, C.cajan_26311, C.cajan_08264, C.cajan_11067, C.cajan_15866, C.cajan_16389, C.cajan_34245, C.cajan_19586, C.cajan_17486, C.cajan_11850, C.cajan_19893, C.cajan_28473, C.cajan_42611, C.cajan_12773, C.cajan_39029, C.cajan_31209, C.cajan_41684, C.cajan_03161, C.cajan_26081, C.cajan_06721, C.cajan_26951, C.cajan_15679, C.cajan_02902, C.cajan_36792, C.cajan_42531,
C.cajan_01472, C.cajan_09700, C.cajan_06998, C.cajan_32077, C.cajan_12519, C.cajan_11687, C.cajan_30594, C.cajan_00741, C.cajan_00908, C.cajan_43903, C.cajan_03872, C.cajan_14881, C.cajan_26923, C.cajan_10606, C.cajan_13711, C.cajan_01703, C.cajan_32951, C.cajan_02951, C.cajan_44046, C.cajan_40805, C.cajan_44372, C.cajan_00252, C.cajan_43989, C.cajan_03336, C.cajan_01880,
C.cajan_13736, C.cajan_25990, C.cajan_13569, C.cajan_06300, C.cajan_26258, C.cajan_20097, C.cajan_27939, C.cajan_09294, C.cajan_22262, C.cajan_15751, C.cajan_46353, C.cajan_32954, C.cajan_29993, C.cajan_34649, C.cajan_33109, C.cajan_08155, C.cajan_19952, C.cajan_40501, C.cajan_28085, C.cajan_32953, C.cajan_30231, C.cajan_47825, C.cajan_08351, C.cajan_09335, C.cajan_06787,
C.cajan_11116, C.cajan_00167, C.cajan_21071, C.cajan_33599, C.cajan_42369, C.cajan_00969, C.cajan_34263, C.cajan_41179, C.cajan_28476, C.cajan_05121, C.cajan_37955, C.cajan_19583, C.cajan_45729, C.cajan_39171, C.cajan_15398, C.cajan_26173, C.cajan_05874, C.cajan_02041, C.cajan_26895, C.cajan_26968, C.cajan_39176, C.cajan_09189, C.cajan_06151, C.cajan_02341, C.cajan_24447,
C.cajan_32734, C.cajan_10223, C.cajan_05275, C.cajan_40627, C.cajan_02139, C.cajan_03844, C.cajan_24824, C.cajan_38878, C.cajan_36316, C.cajan_45305, C.cajan_41832, C.cajan_10760, C.cajan_15495, C.cajan_00476, C.cajan_26101, C.cajan_26210, C.cajan_27585, C.cajan_27975, C.cajan_16981, C.cajan_10115, C.cajan_10617, C.cajan_28387, C.cajan_39498, C.cajan_15955, C.cajan_16600,
C.cajan_10434, C.cajan_08109, C.cajan_21016, C.cajan_38769, C.cajan_07523, C.cajan_22947, C.cajan_21712, C.cajan_00950, C.cajan_31902, C.cajan_04707, C.cajan_30840, C.cajan_21187, C.cajan_44557, C.cajan_17182, C.cajan_13355, C.cajan_00206, C.cajan_47228, C.cajan_29872, C.cajan_20205, C.cajan_33018, C.cajan_20736, C.cajan_19955, C.cajan_19255, C.cajan_24514, C.cajan_41944,
C.cajan_32365, C.cajan_22312, C.cajan_25489, C.cajan_25264, C.cajan_11086, C.cajan_32996, C.cajan_42274, C.cajan_28651, C.cajan_29444, C.cajan_07511, C.cajan_16463, C.cajan_35851, C.cajan_18789, C.cajan_02779, C.cajan_45488, C.cajan_22776, C.cajan_29780, C.cajan_12480, C.cajan_03190, C.cajan_30092, C.cajan_39503, C.cajan_02660, C.cajan_16830, C.cajan_46011, C.cajan_09621,
C.cajan_02192, C.cajan_36283, C.cajan_21809, C.cajan_28348, C.cajan_00574, C.cajan_10148, C.cajan_29238, C.cajan_09000, C.cajan_22496, C.cajan_32771, C.cajan_03920, C.cajan_06038, C.cajan_28151, C.cajan_46984, C.cajan_13905, C.cajan_06092, C.cajan_15862, C.cajan_41154, C.cajan_11315, C.cajan_42745, C.cajan_34952, C.cajan_11678, C.cajan_25865, C.cajan_34030, C.cajan_48622,
C.cajan_30711, C.cajan_30922, C.cajan_07664, C.cajan_09333, C.cajan_46229, C.cajan_12805, C.cajan_07268, C.cajan_21611, C.cajan_10594, C.cajan_41310, C.cajan_07733, C.cajan_11692, C.cajan_23292, C.cajan_11803, C.cajan_11545, C.cajan_37015, C.cajan_30685, C.cajan_36153, C.cajan_46455, C.cajan_02238, C.cajan_01204, C.cajan_28455, C.cajan_10278, C.cajan_37146, C.cajan_13634,
C.cajan_33213, C.cajan_10939, C.cajan_17453, C.cajan_03928, C.cajan_22128, C.cajan_02433, C.cajan_01668, C.cajan_10758, C.cajan_43258, C.cajan_07169, C.cajan_06068, C.cajan_36017, C.cajan_07000, C.cajan_14345, C.cajan_43350, C.cajan_26314, C.cajan_45736, C.cajan_43406, C.cajan_14789, C.cajan_17181, C.cajan_31545, C.cajan_39893, C.cajan_25950, C.cajan_03781, C.cajan_47851,
C.cajan_13106, C.cajan_05461, C.cajan_47074, C.cajan_28538, C.cajan_25482, C.cajan_08282, C.cajan_23359, C.cajan_47054, C.cajan_31423, C.cajan_32630, C.cajan_14144, C.cajan_20643, C.cajan_34003, C.cajan_44010, C.cajan_46498, C.cajan_09840, C.cajan_47381, C.cajan_21069, C.cajan_21344, C.cajan_04683, C.cajan_23300, C.cajan_14048, C.cajan_47318, C.cajan_03441, C.cajan_05132,
C.cajan_39950, C.cajan_37901, C.cajan_21434, C.cajan_29942, C.cajan_31659, C.cajan_19505, C.cajan_13265, C.cajan_29882, C.cajan_30119, C.cajan_48432, C.cajan_30356, C.cajan_25493, C.cajan_29870, C.cajan_36553, C.cajan_24301, C.cajan_48516, C.cajan_20466, C.cajan_29718, C.cajan_15186, C.cajan_41593, C.cajan_12707, C.cajan_36811, C.cajan_03144, C.cajan_13471, C.cajan_36642,
C.cajan_27522, C.cajan_13084, C.cajan_01569, C.cajan_36966, C.cajan_43052, C.cajan_30998, C.cajan_22110, C.cajan_23670, C.cajan_19827, C.cajan_24047, C.cajan_11868, C.cajan_00383, C.cajan_28139, C.cajan_06142, C.cajan_32099, C.cajan_37447, C.cajan_04154, C.cajan_14379, C.cajan_31020, C.cajan_19275, C.cajan_40256, C.cajan_32309, C.cajan_47605, C.cajan_42335, C.cajan_21364,
C.cajan_46611, C.cajan_07113, C.cajan_45756, C.cajan_25440, C.cajan_48243, C.cajan_19064, C.cajan_41044, C.cajan_37394, C.cajan_19172, C.cajan_34289, C.cajan_48501, C.cajan_24087, C.cajan_21258, C.cajan_06650, C.cajan_24264, C.cajan_13413, C.cajan_24032, C.cajan_35622, C.cajan_39368, C.cajan_21572, C.cajan_32915, C.cajan_09445, C.cajan_45636, C.cajan_43335, C.cajan_28858,
C.cajan_39787, C.cajan_27382, C.cajan_44888, C.cajan_17777, C.cajan_43397, C.cajan_05261, C.cajan_03723, C.cajan_28625, C.cajan_09151, C.cajan_19068, C.cajan_45878, C.cajan_24561, C.cajan_24422, C.cajan_19475, C.cajan_31139, C.cajan_00358, C.cajan_24817, C.cajan_15567, C.cajan_18640, C.cajan_24530, C.cajan_23111, C.cajan_28853, C.cajan_20076, C.cajan_03071, C.cajan_13322,
C.cajan_27401, C.cajan_47509, C.cajan_06984, C.cajan_47070, C.cajan_01673, C.cajan_24989, C.cajan_12083, C.cajan_21155, C.cajan_30844, C.cajan_13472, C.cajan_45678, C.cajan_22872, C.cajan_27597, C.cajan_24517, C.cajan_05355, C.cajan_17544, C.cajan_26046, C.cajan_15142, C.cajan_23223, C.cajan_21471, C.cajan_36328, C.cajan_26777, C.cajan_25282, C.cajan_20353, C.cajan_11681,
C.cajan_40146, C.cajan_47847, C.cajan_35702, C.cajan_39576, C.cajan_06964, C.cajan_41056, C.cajan_48616, C.cajan_39789, C.cajan_11307, C.cajan_23241, C.cajan_23252, C.cajan_15593, C.cajan_34201, C.cajan_44854, C.cajan_21654, C.cajan_26585, C.cajan_48383, C.cajan_22807, C.cajan_45187, C.cajan_16998, C.cajan_41346, C.cajan_39249, C.cajan_32384, C.cajan_15140, C.cajan_29078,
C.cajan_31764, C.cajan_40255, C.cajan_01459, C.cajan_18956, C.cajan_10171, C.cajan_42891, C.cajan_41455, C.cajan_28343, C.cajan_01656, C.cajan_17213, C.cajan_43546, C.cajan_16118, C.cajan_20494, C.cajan_27774, C.cajan_29463, C.cajan_04710, C.cajan_26226, C.cajan_37988, C.cajan_38313, C.cajan_28587, C.cajan_33494, C.cajan_45767, C.cajan_34335, C.cajan_07936, C.cajan_39501,
C.cajan_36977, C.cajan_12839, C.cajan_43999, C.cajan_17674, C.cajan_05029, C.cajan_04952, C.cajan_22340, C.cajan_37141, C.cajan_14826, C.cajan_05905, C.cajan_09135, C.cajan_37260, C.cajan_21665, C.cajan_40789, C.cajan_09206, C.cajan_23994, C.cajan_43053, C.cajan_12026, C.cajan_21978, C.cajan_37827, C.cajan_31666, C.cajan_18907, C.cajan_06259, C.cajan_44534, C.cajan_40741,
C.cajan_08539, C.cajan_06199, C.cajan_05170, C.cajan_46652, C.cajan_23436, C.cajan_04107, C.cajan_34622, C.cajan_19907, C.cajan_04233, C.cajan_20000, C.cajan_32367, C.cajan_25519, C.cajan_29974, C.cajan_31931, C.cajan_08448, C.cajan_07717, C.cajan_14188, C.cajan_41523, C.cajan_32769, C.cajan_23710, C.cajan_13401, C.cajan_46905, C.cajan_42543, C.cajan_00978, C.cajan_47044,
C.cajan_19332, C.cajan_11488, C.cajan_33424, C.cajan_21117, C.cajan_17854, C.cajan_28627, C.cajan_10738, C.cajan_27201, C.cajan_41778, C.cajan_36117, C.cajan_09128, C.cajan_34577, C.cajan_35991, C.cajan_09639, C.cajan_45545, C.cajan_04519, C.cajan_42794, C.cajan_12119, C.cajan_14655, C.cajan_00295, C.cajan_23027, C.cajan_25360, C.cajan_45784, C.cajan_46271, C.cajan_00279,
C.cajan_21029, C.cajan_34688, C.cajan_19829, C.cajan_04004, C.cajan_10097, C.cajan_36094, C.cajan_26461, C.cajan_28449, C.cajan_39909, C.cajan_17910, C.cajan_07188, C.cajan_01238, C.cajan_13241, C.cajan_37014, C.cajan_23509, C.cajan_19729, C.cajan_20691, C.cajan_09532, C.cajan_04024, C.cajan_14142, C.cajan_00212, C.cajan_31273, C.cajan_31232, C.cajan_09984, C.cajan_17456,
C.cajan_34950, C.cajan_25385, C.cajan_17398, C.cajan_43817, C.cajan_30870, C.cajan_29961, C.cajan_24991, C.cajan_16658, C.cajan_02204, C.cajan_34376, C.cajan_15582, C.cajan_46118, C.cajan_28547, C.cajan_21616, C.cajan_06662, C.cajan_33755, C.cajan_37938, C.cajan_06197, C.cajan_22733, C.cajan_30713, C.cajan_22383, C.cajan_46188, C.cajan_08589, C.cajan_43698, C.cajan_40233,
C.cajan_15516, C.cajan_23076, C.cajan_27202, C.cajan_19406, C.cajan_17630, C.cajan_33706, C.cajan_13661, C.cajan_34011, C.cajan_14876, C.cajan_46570, C.cajan_18962, C.cajan_41604, C.cajan_00734, C.cajan_28917, C.cajan_15573, C.cajan_18227, C.cajan_28862, C.cajan_35390, C.cajan_40061, C.cajan_02253, C.cajan_36254, C.cajan_37717, C.cajan_19987, C.cajan_08338, C.cajan_08107,
C.cajan_02859, C.cajan_31724, C.cajan_17492, C.cajan_06523, C.cajan_23777, C.cajan_38978, C.cajan_11767, C.cajan_25607, C.cajan_03270, C.cajan_18685, C.cajan_03208, C.cajan_40707, C.cajan_32988, C.cajan_21842, C.cajan_04370, C.cajan_29774, C.cajan_04921, C.cajan_38327, C.cajan_25352, C.cajan_38820, C.cajan_02453, C.cajan_44290, C.cajan_15264, C.cajan_40294, C.cajan_22072,
C.cajan_47810, C.cajan_10042, C.cajan_32154, C.cajan_36838, C.cajan_01440, C.cajan_21880, C.cajan_31695, C.cajan_27438, C.cajan_47194, C.cajan_16158, C.cajan_33726, C.cajan_24770, C.cajan_17447, C.cajan_41209, C.cajan_38830, C.cajan_43345, C.cajan_29714, C.cajan_08896, C.cajan_12308, C.cajan_05300, C.cajan_00277, C.cajan_09592, C.cajan_23324, C.cajan_18911, C.cajan_11163,
C.cajan_33425, C.cajan_38993, C.cajan_02030, C.cajan_05682, C.cajan_36490, C.cajan_07527, C.cajan_37872, C.cajan_23724, C.cajan_48539, C.cajan_29266, C.cajan_25970, C.cajan_42428, C.cajan_26886, C.cajan_26182, C.cajan_37582, C.cajan_08082, C.cajan_26985, C.cajan_17664, C.cajan_38955, C.cajan_15921, C.cajan_06708, C.cajan_17604, C.cajan_38619, C.cajan_04067, C.cajan_42671,
C.cajan_12572, C.cajan_14820, C.cajan_01746, C.cajan_27268, C.cajan_00984, C.cajan_32631, C.cajan_08597, C.cajan_02973, C.cajan_07409, C.cajan_01071, C.cajan_32964, C.cajan_12321, C.cajan_07666, C.cajan_12356, C.cajan_25479, C.cajan_17352, C.cajan_03469, C.cajan_05598, C.cajan_36791, C.cajan_12426, C.cajan_31346, C.cajan_08281, C.cajan_43833, C.cajan_15409, C.cajan_41976,
C.cajan_34563, C.cajan_40515, C.cajan_22144, C.cajan_20866, C.cajan_21433, C.cajan_12540, C.cajan_31697, C.cajan_17931, C.cajan_07199, C.cajan_46463, C.cajan_41591, C.cajan_28553, C.cajan_00418, C.cajan_13448, C.cajan_38021, C.cajan_14337, C.cajan_03219, C.cajan_07710, C.cajan_20872, C.cajan_23121, C.cajan_46288, C.cajan_17282, C.cajan_44455, C.cajan_33601, C.cajan_01530,
C.cajan_09598, C.cajan_35962, C.cajan_11633, C.cajan_37548, C.cajan_17558, C.cajan_03048, C.cajan_05201, C.cajan_02635, C.cajan_31415, C.cajan_15844, C.cajan_24017, C.cajan_34029, C.cajan_17585, C.cajan_15240, C.cajan_36034, C.cajan_02908, C.cajan_01629, C.cajan_29816, C.cajan_22667, C.cajan_31036, C.cajan_07864, C.cajan_23833, C.cajan_47391, C.cajan_16802, C.cajan_04905,
C.cajan_27554, C.cajan_28980, C.cajan_27498, C.cajan_08159, C.cajan_33590, C.cajan_33539, C.cajan_17319, C.cajan_09735, C.cajan_44968, C.cajan_47691, C.cajan_30995, C.cajan_35213, C.cajan_23204, C.cajan_46552, C.cajan_03948, C.cajan_42143, C.cajan_14433, C.cajan_25525, C.cajan_06801, C.cajan_27075, C.cajan_22468, C.cajan_05271, C.cajan_11444, C.cajan_30661, C.cajan_22582,
C.cajan_29719, C.cajan_07327, C.cajan_29926, C.cajan_37082, C.cajan_29410, C.cajan_11448, C.cajan_04976, C.cajan_38930, C.cajan_06956, C.cajan_28692, C.cajan_15814, C.cajan_23338, C.cajan_45889, C.cajan_01462, C.cajan_18226, C.cajan_14415, C.cajan_01163, C.cajan_04729, C.cajan_23681, C.cajan_07994, C.cajan_23007, C.cajan_21844, C.cajan_23239, C.cajan_21685, C.cajan_38927,
C.cajan_04185, C.cajan_40427, C.cajan_25971, C.cajan_12767, C.cajan_15143, C.cajan_38132, C.cajan_25796, C.cajan_01277, C.cajan_22512, C.cajan_33603, C.cajan_31795, C.cajan_39183, C.cajan_15539, C.cajan_02892, C.cajan_19793, C.cajan_47257, C.cajan_06022, C.cajan_48198, C.cajan_28683, C.cajan_22478, C.cajan_42668, C.cajan_21778, C.cajan_05827, C.cajan_19939, C.cajan_39150,
C.cajan_22839, C.cajan_06311, C.cajan_35956, C.cajan_39965, C.cajan_39548, C.cajan_41905, C.cajan_19834, C.cajan_37921, C.cajan_39885, C.cajan_18729, C.cajan_14145, C.cajan_23086, C.cajan_07753, C.cajan_24113, C.cajan_06025, C.cajan_33696, C.cajan_44601, C.cajan_10365, C.cajan_47724, C.cajan_34255, C.cajan_05746, C.cajan_08579, C.cajan_43487, C.cajan_22083, C.cajan_39111,
C.cajan_07017, C.cajan_18901, C.cajan_43346, C.cajan_39333, C.cajan_46531, C.cajan_15491, C.cajan_09178, C.cajan_03188, C.cajan_28504, C.cajan_13704, C.cajan_23854, C.cajan_19646, C.cajan_02310, C.cajan_33631, C.cajan_36636, C.cajan_41365, C.cajan_29126, C.cajan_20302, C.cajan_19482, C.cajan_45166, C.cajan_35079, C.cajan_33416, C.cajan_05288, C.cajan_19658, C.cajan_18348,
C.cajan_23417, C.cajan_38843, C.cajan_03157, C.cajan_03108, C.cajan_46195, C.cajan_09754, C.cajan_12669, C.cajan_31379, C.cajan_43060, C.cajan_24625, C.cajan_16163, C.cajan_42297, C.cajan_01107, C.cajan_04106, C.cajan_30010, C.cajan_46983, C.cajan_18659, C.cajan_17093, C.cajan_21812, C.cajan_17240, C.cajan_06248, C.cajan_02967, C.cajan_26305, C.cajan_40013, C.cajan_06698,
C.cajan_26567, C.cajan_43745, C.cajan_28685, C.cajan_18234, C.cajan_28248, C.cajan_07446, C.cajan_03467, C.cajan_42100, C.cajan_24791, C.cajan_26099, C.cajan_33322, C.cajan_07808, C.cajan_37262, C.cajan_24104, C.cajan_17472, C.cajan_30715, C.cajan_26600, C.cajan_00500, C.cajan_33834, C.cajan_10635, C.cajan_24698, C.cajan_36684, C.cajan_13577, C.cajan_42564, C.cajan_07604,
C.cajan_48341, C.cajan_47765, C.cajan_16465, C.cajan_35857, C.cajan_26255, C.cajan_05548, C.cajan_43202, C.cajan_19113, C.cajan_42940, C.cajan_46318, C.cajan_06793, C.cajan_30859, C.cajan_35893, C.cajan_08076, C.cajan_07530, C.cajan_03674, C.cajan_05560, C.cajan_31681, C.cajan_33808, C.cajan_43803, C.cajan_08483, C.cajan_09968, C.cajan_13036, C.cajan_29396, C.cajan_11967,
C.cajan_07055, C.cajan_24091, C.cajan_17268, C.cajan_01292, C.cajan_26480, C.cajan_24619, C.cajan_20184, C.cajan_02027, C.cajan_32849, C.cajan_35412, C.cajan_44801, C.cajan_09719, C.cajan_23760, C.cajan_05338, C.cajan_42783, C.cajan_29952, C.cajan_34754, C.cajan_40088, C.cajan_32096, C.cajan_02891, C.cajan_38445, C.cajan_14197, C.cajan_26405, C.cajan_03335, C.cajan_10454,
C.cajan_31314, C.cajan_40730, C.cajan_27785, C.cajan_37786, C.cajan_19154, C.cajan_07993, C.cajan_00699, C.cajan_23849, C.cajan_19613, C.cajan_00511, C.cajan_42530, C.cajan_01005, C.cajan_30389, C.cajan_07004, C.cajan_03975, C.cajan_36979, C.cajan_03983, C.cajan_05253, C.cajan_42438, C.cajan_44772, C.cajan_32710, C.cajan_00298, C.cajan_48659, C.cajan_43420, C.cajan_41978,
C.cajan_39096, C.cajan_36197, C.cajan_04860, C.cajan_43418, C.cajan_15129, C.cajan_36242, C.cajan_08996, C.cajan_31424, C.cajan_07478, C.cajan_21545, C.cajan_20959, C.cajan_21640, C.cajan_39848, C.cajan_23098, C.cajan_05871, C.cajan_25699, C.cajan_09290, C.cajan_04781, C.cajan_38583, C.cajan_34627, C.cajan_45558, C.cajan_25414, C.cajan_13117, C.cajan_19094, C.cajan_34081,
C.cajan_31284, C.cajan_16335, C.cajan_24794, C.cajan_06748, C.cajan_41949, C.cajan_18736, C.cajan_06567, C.cajan_33684, C.cajan_33211, C.cajan_44005, C.cajan_35760, C.cajan_15534, C.cajan_07240, C.cajan_13822, C.cajan_02876, C.cajan_32574, C.cajan_28636, C.cajan_21810, C.cajan_43477, C.cajan_32479, C.cajan_24110, C.cajan_29643, C.cajan_47988, C.cajan_06350, C.cajan_04889,
C.cajan_33479, C.cajan_30226, C.cajan_27492, C.cajan_47354, C.cajan_12108, C.cajan_32156, C.cajan_44970, C.cajan_00173, C.cajan_02200, C.cajan_01152, C.cajan_47733, C.cajan_45560, C.cajan_00982, C.cajan_33711, C.cajan_02070, C.cajan_17137, C.cajan_09248, C.cajan_33343, C.cajan_05884, C.cajan_39705, C.cajan_09635, C.cajan_46591, C.cajan_27343, C.cajan_37528, C.cajan_05160,
C.cajan_35267, C.cajan_12301, C.cajan_22313, C.cajan_36098, C.cajan_40733, C.cajan_39044, C.cajan_48657, C.cajan_27390, C.cajan_10633, C.cajan_06349, C.cajan_09278, C.cajan_47814, C.cajan_13820, C.cajan_13182, C.cajan_44177, C.cajan_01303, C.cajan_06365, C.cajan_34040, C.cajan_25243, C.cajan_10747, C.cajan_37977, C.cajan_19206, C.cajan_11540, C.cajan_36907, C.cajan_21834,
C.cajan_29683, C.cajan_35471, C.cajan_34656, C.cajan_45230, C.cajan_13468, C.cajan_06109, C.cajan_40186, C.cajan_00878, C.cajan_19490, C.cajan_35046, C.cajan_12243, C.cajan_18299, C.cajan_42237, C.cajan_11264, C.cajan_00765, C.cajan_46627, C.cajan_11984, C.cajan_11734, C.cajan_15563, C.cajan_35698, C.cajan_35775, C.cajan_48022, C.cajan_01415, C.cajan_42614, C.cajan_01279,
C.cajan_33704, C.cajan_35125, C.cajan_37104, C.cajan_15650, C.cajan_01766, C.cajan_37478, C.cajan_09928, C.cajan_08439, C.cajan_29269, C.cajan_42756, C.cajan_11573, C.cajan_01046, C.cajan_03240, C.cajan_05616, C.cajan_12337, C.cajan_44232, C.cajan_12657, C.cajan_46496, C.cajan_00563, C.cajan_23097, C.cajan_16546, C.cajan_39868, C.cajan_08709, C.cajan_03611, C.cajan_36469,
C.cajan_27336, C.cajan_07328, C.cajan_44480, C.cajan_31995, C.cajan_07416, C.cajan_21773, C.cajan_47362, C.cajan_42827, C.cajan_22068, C.cajan_06281, C.cajan_22260, C.cajan_27501, C.cajan_46048, C.cajan_31915, C.cajan_36815, C.cajan_09821, C.cajan_39067, C.cajan_44169, C.cajan_09410, C.cajan_37347, C.cajan_16066, C.cajan_38220, C.cajan_18942, C.cajan_07370, C.cajan_22350,
C.cajan_29703, C.cajan_26178, C.cajan_03826, C.cajan_13369, C.cajan_09770, C.cajan_32731, C.cajan_26241, C.cajan_45294, C.cajan_19365, C.cajan_32008, C.cajan_11091, C.cajan_07142, C.cajan_29611, C.cajan_17013, C.cajan_12927, C.cajan_21481, C.cajan_35388, C.cajan_16197, C.cajan_21208, C.cajan_20381, C.cajan_22772, C.cajan_03877, C.cajan_24458, C.cajan_45227, C.cajan_39685,
C.cajan_48287, C.cajan_20537, C.cajan_33593, C.cajan_29820, C.cajan_35049, C.cajan_44123, C.cajan_01965, C.cajan_48219, C.cajan_21793, C.cajan_42063, C.cajan_33128, C.cajan_14860, C.cajan_40793, C.cajan_28182, C.cajan_09188, C.cajan_05214, C.cajan_19215, C.cajan_17211, C.cajan_03688, C.cajan_14537, C.cajan_43857, C.cajan_37555, C.cajan_16911, C.cajan_24683, C.cajan_43356

Regulon: C.cajan_05569 targets
